Phospholipid metabolism in Terasakiispira papahanaumokuakeensis

Class: Lipid metabolism. Proteins placed by automatic annotation (unreviewed entries).

Member: phosphate acyltransferase (EC 2.3.1.274). Genes: plsX (BFW38_04925, A0A1E2V7K1)
  a fatty acyl-[ACP] + phosphate = an acyl phosphate + holo-[ACP] [RHEA:42292]
